Clusters of the STRING functional association network
Organism: Xenopus tropicalis
Each line gives the genes, then the name.

gigyf2, ccdc88b, BTBD7, zbtb6, AKAP6 -> Mixed, incl. Contains conserved Gly-Tyr-Phe residues, and Adenylate cyclase binding
SLC6A5, mlf2, slc12a6, slc43a1, slc38a1, SLC36A4, slc38a4, SLC7A3, ddah1, slc15a4, ENSXETP00000009015, SLC3A2, slc7a2.2, SLC7A10, slc1a3, zbtb12, ENSXETP00000015888, hipk1-2, slc7a15, LOC100496635, LOC100496215, slc1a4, vwa5a-2, TOX2, SLC7A11, SLC1A2, slc1a6, slc34a3, SLC1A7, slc7a6, slc7a14, slc38a8, SLC7A1, slc7a5, slc6a14.1, ppil4, slc6a9, SLC1A1, stmn2, ENSXETP00000054415, slc7a13, LOC100495877, LOC100492274 -> Mixed, incl. Amino acid import across plasma membrane, and Amino acid permease
slc43a1, slc38a1, SLC36A4, slc38a4, SLC7A3, ENSXETP00000009015, SLC3A2, slc7a2.2, SLC7A10, slc1a3, ENSXETP00000015888, slc7a15, LOC100496635, LOC100496215, slc1a4, vwa5a-2, TOX2, SLC7A11, SLC1A2, slc1a6, slc34a3, SLC1A7, slc7a6, slc7a14, slc38a8, SLC7A1, slc7a5, slc6a14.1, slc6a9, SLC1A1, stmn2, ENSXETP00000054415, slc7a13, LOC100495877, LOC100492274 -> Amino acid import across plasma membrane, and L-amino acid transmembrane transporter activity
slc43a1, slc38a1, slc38a4, SLC7A3, SLC3A2, slc7a2.2, SLC7A10, slc1a3, ENSXETP00000015888, slc7a15, LOC100496635, LOC100496215, slc1a4, TOX2, SLC7A11, SLC1A2, slc1a6, slc34a3, SLC1A7, slc7a14, slc38a8, SLC7A1, slc7a5, SLC1A1, stmn2, ENSXETP00000054415, slc7a13, LOC100495877 -> Amino acid import across plasma membrane, and L-amino acid transmembrane transporter activity
slc43a1, slc38a1, slc38a4, SLC3A2, slc7a2.2, SLC7A10, slc1a3, ENSXETP00000015888, slc7a15, LOC100496215, slc1a4, SLC7A11, SLC1A2, slc1a6, slc34a3, SLC1A7, slc7a14, slc38a8, SLC7A1, slc7a5, SLC1A1 -> Amino acid import across plasma membrane, and Transmembrane amino acid transporter protein
slc43a1, slc38a1, slc38a4, SLC3A2, slc1a3, slc7a15, LOC100496215, SLC1A2, slc1a6, SLC1A7, slc38a8, SLC7A1, slc7a5, SLC1A1 -> Mixed, incl. Glutamate:sodium symporter activity, and Phenylalanine transport
slc43a1, slc38a4, SLC3A2, slc1a3, slc1a6, SLC7A1, slc7a5, SLC1A1 -> L-aspartate import across plasma membrane, and Phenylalanine transport
slc7a2.2, SLC7A10, ENSXETP00000015888, SLC7A11, slc7a14 -> Regulation of cysteine metabolic process, and C-terminus of AA_permease
aifm3, cdkal1, TSEN34, elac1, acod1lb, thg1l, tsen15, aifm2, ACOD1, aifm1, ENDOD1, fscn2-2, tert-2, endog, LOC100498581, nono-2, col5a1, B4GALNT3, ENSXETP00000051711, TATDN1 -> Mixed, incl. Single-stranded DNA endodeoxyribonuclease activity, and Pyridine nucleotide-disulphide oxidoreductase
aifm3, cdkal1, elac1, acod1lb, aifm2, ACOD1, aifm1, ENDOD1, fscn2-2, tert-2, endog, LOC100498581, B4GALNT3, ENSXETP00000051711, TATDN1 -> Mixed, incl. Single-stranded DNA endodeoxyribonuclease activity, and Pyridine nucleotide-disulphide oxidoreductase
mlf2, slc12a6, ddah1, slc15a4, zbtb12, hipk1-2, ppil4 -> Mixed, incl. Peptidoglycan transport, and Dimethylargininase activity
gstcd, ccdc77, K9J7N4_XENTR, SLC5A9, ENSXETP00000008223, slc5a1.1, SLC5A10, paf1-2, ENSXETP00000016961, slc1a5, ccdc150, tln2, LOC101731743, C3orf14, ubald2, ccdc34, slc13a4l, LOC100488353, LOC101730700, slc5a1.1-2, c18orf54, slc13a5, nemp1, slc5a5, SLC13A4, SLC5A11, slc13a3, depdc1b, ZNF367 -> Mixed, incl. Sodium:solute symporter family, and Acidic amino acid transmembrane transporter activity
gstcd, K9J7N4_XENTR, ENSXETP00000008223, paf1-2, ENSXETP00000016961, ccdc150, tln2, C3orf14, ubald2, ccdc34, LOC101730700, c18orf54, nemp1, depdc1b, ZNF367 -> Mixed, incl. Acidic amino acid transmembrane transporter activity, and Coiled-coil domain-containing protein 77
gstcd, K9J7N4_XENTR, ccdc150, C3orf14, ubald2, ccdc34, c18orf54, nemp1, depdc1b, ZNF367 -> Mixed, incl. MOSC, N-terminal beta barrel, and Methyltransferase domain
elac1, aifm1, ENDOD1, fscn2-2, endog, B4GALNT3, TATDN1 -> Mixed, incl. tRNA 3-trailer cleavage, endonucleolytic, and Apoptotic DNA fragmentation
gstcd, ccdc150, ccdc34, nemp1, depdc1b -> Mixed, incl. Methyltransferase domain, and Domain found in Dishevelled, Egl-10, and Pleckstrin
ccdc77, SLC5A9, SLC5A10, slc1a5, slc13a4l, LOC100488353, slc5a1.1-2, slc13a5, slc5a5, SLC13A4, SLC5A11 -> Sodium:solute symporter family, and Citrate transporter
SLC5A10, slc13a4l, LOC100488353, slc5a1.1-2, slc13a5, slc5a5 -> Sodium:solute symporter family, and Citrate transporter
mcm5, LOC100495427, slc6a19, dbndd1, SLC2A9, slc22a5, slc6a1, slc2a11, slc2a11.2, slc2a11l2, bpifb4, cltrn, hif1a, LOC100487926, sv2a, SLC2A12, slc22a2, sv2c, slc2a6, ace, fabp1-2, slc2a7, ggcx-2, ENSXETP00000019585, serpine2, GNG8, slc2a3, vps9d1, SLC6A20, slc22a4, larp4b, slc2a11.3, slc2a10, slc22a6, slc22a8, ACE2, slc2a5, SLC2A8, slc2a2, mcm3-3, garem1, slc22a20p.1, slc44a4, Cdhr3, LOC101732850, slc22a15.2, TCIM, sv2b -> Mixed, incl. Sugar (and other) transporter, and Major Facilitator Superfamily
LOC100495427, SLC2A9, slc22a5, slc2a11, slc2a11.2, slc2a11l2, hif1a, sv2a, SLC2A12, sv2c, slc2a6, fabp1-2, slc2a7, ggcx-2, ENSXETP00000019585, slc2a3, slc22a4, slc2a11.3, slc2a10, slc22a6, slc22a8, slc2a5, SLC2A8, slc22a20p.1, LOC101732850, slc22a15.2, sv2b -> Sugar (and other) transporter, and Carnitine transmembrane transporter activity
LOC100495427, SLC2A9, slc22a5, slc2a11, slc2a11.2, slc2a11l2, sv2a, SLC2A12, sv2c, slc2a6, slc2a7, ggcx-2, ENSXETP00000019585, slc2a3, slc22a4, slc2a11.3, slc22a6, slc22a8, SLC2A8, slc22a20p.1, slc22a15.2, sv2b -> Sugar (and other) transporter, and Carnitine transmembrane transporter activity
LOC100495427, SLC2A9, slc22a5, slc2a11, slc2a11l2, sv2a, SLC2A12, sv2c, slc2a6, slc2a7, ggcx-2, ENSXETP00000019585, slc2a3, slc22a4, slc22a6, slc22a20p.1, sv2b -> Sugar (and other) transporter, and Carnitine transmembrane transporter activity
LOC100495427, SLC2A9, slc2a11l2, sv2a, SLC2A12, sv2c, slc2a7, ggcx-2, ENSXETP00000019585, slc22a4, slc22a20p.1, sv2b -> Sugar (and other) transporter, and Tyrosinase copper-binding domain
LOC100495427, sv2a, sv2c, slc22a20p.1, sv2b -> Sugar (and other) transporter, and Major Facilitator Superfamily
SLC2A9, SLC2A12, slc2a7, ggcx-2, slc22a4 -> Tyrosinase copper-binding domain, and Fructose transmembrane transporter activity
slc22a5, slc2a11, slc2a6, slc2a3, slc22a6 -> Dehydroascorbic acid transport, and Protein FAM161A/B
mcm5, slc6a19, dbndd1, slc6a1, bpifb4, cltrn, LOC100487926, slc22a2, ace, serpine2, GNG8, vps9d1, SLC6A20, larp4b, ACE2, slc2a2, mcm3-3, garem1, slc44a4, Cdhr3, TCIM -> Mixed, incl. MCM N-terminal domain, and Renal amino acid transporter
slc6a19, bpifb4, cltrn, LOC100487926, slc22a2, ace, GNG8, SLC6A20, ACE2, slc44a4, TCIM -> Mixed, incl. Renal amino acid transporter, and Quaternary ammonium group transmembrane transporter activity
slc6a19, cltrn, ace, SLC6A20, ACE2 -> Renal amino acid transporter, and Hormone catabolic process
mcm5, dbndd1, slc6a1, serpine2, vps9d1, larp4b, slc2a2, mcm3-3, garem1, Cdhr3 -> Mixed, incl. DNA replication licensing factor Mcm3, and VPS9 domain superfamily
mcm5, slc6a1, larp4b, mcm3-3, garem1 -> Mixed, incl. DNA replication licensing factor Mcm5, and DNA replication licensing factor Mcm3
krt20, slc7a7, il2rg, slc37a2-2, LYZ, slc44a5, tnfsf13, trim69.2, f7-2, LOC101732705, il4, il9, ctrc, tmem100, slc38a5, LOC100490742, il21, pitx2-2, pgc-2, il15, dixdc1-2, slc16a1, pigr, klf17 -> Mostly uncharacterized, incl. Interleukin 15, and Basic amino acid transmembrane transporter activity
krt20, slc7a7, slc37a2-2, LYZ, ctrc, tmem100, slc38a5, pgc-2, dixdc1-2, pigr -> Mixed, incl. Basic amino acid transmembrane transporter activity, and POT family
krt20, slc7a7, slc38a5, dixdc1-2, pigr -> Mixed, incl. POT family, and Asparagine transport
cdkal1, acod1lb, aifm2, ACOD1, LOC100498581 -> MmgE/PrpD N-terminal domain, and TRAM domain
slc37a2-2, LYZ, ctrc, tmem100, pgc-2 -> Mixed, incl. Antimicrobial, and Transmembrane protein 100
il2rg, slc44a5, trim69.2, f7-2, LOC101732705, il9, LOC100490742, il21, pitx2-2, il15 -> Mixed, incl. Interleukin 15, and Erythropoietin receptor, ligand binding
il2rg, il9, il21, pitx2-2, il15 -> Interleukin 15, and Erythropoietin receptor, ligand binding
slc49a3, mfsd2b, slc29a2, OTOR, mfsd4a, spns2, mfsd14a, shox2-2, mfsd1, tbrg1, MFSD9, mfsd10, FBXO3, slc46a2, ENSXETP00000019044, LOC100487203, LOC100145763, mfsd5, c12orf10, mfsd11, MFSD6L, mfsd13a, tbata, slc29a3, cln5, c11orf49, cln6, shox2, znf335, mfsd14b, kcnb1, MFSD8, chfr, SVOP, hmx3, LOC733858, garnl3, cln8, spns1, cln3, LOC100493251, unc93a.1, svopl, chga, mfsd2a, GRAMD1B, Wdr62, mfsd12, mfsd14b-2, MFSD6 -> Mixed, incl. Major Facilitator Superfamily, and MFS_1 like family
slc49a3, mfsd2b, OTOR, mfsd4a, spns2, mfsd14a, mfsd1, MFSD9, mfsd10, slc46a2, ENSXETP00000019044, LOC100487203, LOC100145763, mfsd5, c12orf10, mfsd11, MFSD6L, mfsd13a, tbata, slc29a3, cln5, c11orf49, cln6, znf335, mfsd14b, kcnb1, MFSD8, SVOP, LOC733858, cln8, spns1, cln3, LOC100493251, unc93a.1, svopl, chga, mfsd2a, Wdr62, mfsd12, mfsd14b-2, MFSD6 -> Mixed, incl. Major Facilitator Superfamily, and MFS_1 like family
